MapMan bin: Redox homeostasis > ascorbate-based redox regulation > ascorbate metabolism > L-galactose biosynthesis pathway
Species: Acer truncatum
Database: MapMan bin assignment (PLAZA 5.0)
Identifier: 10.5.6.1
Parent bin: Redox homeostasis > ascorbate-based redox regulation > ascorbate metabolism
Child terms with annotated genes: Redox homeostasis > ascorbate-based redox regulation > ascorbate metabolism > L-galactose biosynthesis pathway > phosphomannose isomerase (PMI) (2); Redox homeostasis > ascorbate-based redox regulation > ascorbate metabolism > L-galactose biosynthesis pathway > phosphomannomutase (PMM) (1); Redox homeostasis > ascorbate-based redox regulation > ascorbate metabolism > L-galactose biosynthesis pathway > GDP-D-mannose pyrophosphorylase (VTC1) (4); Redox homeostasis > ascorbate-based redox regulation > ascorbate metabolism > L-galactose biosynthesis pathway > GDP-D-mannose-epimerase (GME) (2); Redox homeostasis > ascorbate-based redox regulation > ascorbate metabolism > L-galactose biosynthesis pathway > GDP-L-galactose phosphorylase (VTC2/5) (1); Redox homeostasis > ascorbate-based redox regulation > ascorbate metabolism > L-galactose biosynthesis pathway > L-galactose-1-phosphate phosphatase (VTC4) (1); Redox homeostasis > ascorbate-based redox regulation > ascorbate metabolism > L-galactose biosynthesis pathway > L-galactose dehydrogenase (GalDH) (1); Redox homeostasis > ascorbate-based redox regulation > ascorbate metabolism > L-galactose biosynthesis pathway > L-galactono-1,4-lactone dehydrogenase (GLDH) (1)

Redox homeostasis > ascorbate-based redox regulation > ascorbate metabolism > L-galactose biosynthesis pathway > phosphomannose isomerase (PMI) (2):
- Atru.chr1.1686
- Atru.chr11.143

Redox homeostasis > ascorbate-based redox regulation > ascorbate metabolism > L-galactose biosynthesis pathway > phosphomannomutase (PMM) (1):
- Atru.chr5.444

Redox homeostasis > ascorbate-based redox regulation > ascorbate metabolism > L-galactose biosynthesis pathway > GDP-D-mannose pyrophosphorylase (VTC1) (4):
Atru.chr12.320 Atru.chr12.353 Atru.chr8.2047 Atru.chr8.2055

Redox homeostasis > ascorbate-based redox regulation > ascorbate metabolism > L-galactose biosynthesis pathway > GDP-D-mannose-epimerase (GME) (2):
- Atru.chr2.812
- Atru.chr4.2313

Redox homeostasis > ascorbate-based redox regulation > ascorbate metabolism > L-galactose biosynthesis pathway > GDP-L-galactose phosphorylase (VTC2/5) (1):
Atru.chr2.3502

Redox homeostasis > ascorbate-based redox regulation > ascorbate metabolism > L-galactose biosynthesis pathway > L-galactose-1-phosphate phosphatase (VTC4) (1):
Atru.chr1.2379

Redox homeostasis > ascorbate-based redox regulation > ascorbate metabolism > L-galactose biosynthesis pathway > L-galactose dehydrogenase (GalDH) (1):
- Atru.BG.46.p

Redox homeostasis > ascorbate-based redox regulation > ascorbate metabolism > L-galactose biosynthesis pathway > L-galactono-1,4-lactone dehydrogenase (GLDH) (1):
Atru.chr1.1278
